# Ubiquinone biosynthesis protein COQ7 homolog (5-demethoxyubiquinone hydroxylase, mitochondrial, Coq7, UniProt O08887)

Organism: Rattus norvegicus
EC: 1.14.13.-

## Function
Catalyzes the hydroxylation of 2-polyprenyl-3-methyl-6-methoxy-1,4-benzoquinol (DMQH2) during ubiquinone biosynthesis. Has also a structural role in the COQ enzyme complex, stabilizing other COQ polypeptides. Involved in lifespan determination in a ubiquinone-independent manner.

## Reactions catalysed
2-Hexaprenyl-3-methyl-6-methoxy-1,4 benzoquinone + Oxygen + NADPH + Hydrogen Ion => 2-Hexaprenyl-3-methyl-5-hydroxy-6-methoxy-1,4-benzoquinone + NADP + Water